A KEGG organism pathway
Organism: Pseudoalteromonas espejiana (Prokaryotes > Bacteria > other Gammaproteobacteria > Pseudoalteromonas)
Derived from the reference map by orthology, which does not show that the pathway is active here.

Interactions and regulation (reference wiring, genes placed by orthology)
* Orthophosphate is linked to phoR (relation type not given).
* phoR activates phoB by phosphorylation.
* phoB induces expression of phoA.
* Magnesium cation is linked to phoQ (relation type not given).
* phoQ activates phoP by phosphorylation.
* Polymyxin B is linked to phoQ (relation type not given).
* Potassium cation is linked to envZ (relation type not given).
* envZ activates ompR by phosphorylation.
* cpxA activates cpxR by phosphorylation.
* csrA induces expression of barA.
* barA activates uvrY by phosphorylation.
* baeS activates baeR by phosphorylation.
* Potassium cation activates kdpD.
* kdpD activates kdpE by phosphorylation.
* Ubiquinone/Menaquinone/2-Demethylmenaquinone inhibits arcB.
* arcB activates arcA by phosphorylation.
* desK activates desR by phosphorylation.
* tctE activates tctD by phosphorylation.
* tctD induces expression of tctA/PESP_a1521 [tctA], tctB and tctC/PESP_a1520 [tctC].
* narL induces expression of narL.
* glnD activates glnB.
* glnB activates glnL.
* glnL activates glnG by phosphorylation.
* glnG induces expression of glnA.
* Nitrogen is linked to glnL (relation type not given).
* Succinate/(S)-Malate/L-Aspartate is linked to dctB (relation type not given).
* rpoN induces expression of PESP_a3410 [pilA].
* glrK activates the complex of glrR + rpoN by phosphorylation.
* The complex of cheA + aer group (aer, mcp, PESP_a1198 [mcp], PESP_a3260 [mcp], PESP_a3381 [mcp], PESP_b0316 [mcp]) + cheW activates cheY/PESP_a1929 [cheY]/PESP_b0624 [cheY], cheB and cheV by phosphorylation.
* cheB inhibits aer group by demethylation.
* cheR activates aer group by methylation.
* algZ activates algR by phosphorylation.
* flrA induces expression of flrB.
* flrB activates flrC by phosphorylation.
* rpoN induces expression of flrB.
* regB activates regA by phosphorylation.
* regA induces expression of petA, petB, petC, ccoN, ccoO, ccoQ, ccoP, cydA, cydB and PESP_a2636 [cydX].
* PESP_a1231 [hsbR] inhibits PESP_a1230 [hsbA] by phosphorylation.
* PESP_a1230 [hsbA] inhibits flgM.
* flgM inhibits fliA.

Genes
* phoR (PESP_a3116): two-component system, OmpR family, phosphate regulon sensor histidine kinase PhoR [K07636; EC 2.7.13.3]
* phoB (PESP_a3117): two-component system, OmpR family, phosphate regulon response regulator PhoB [K07657]
* phoA (PESP_a3818): alkaline phosphatase [K01077; EC 3.1.3.1]
* phoA (PESP_a3820): alkaline phosphatase [K01077; EC 3.1.3.1]
* phoA (PESP_b0786): alkaline phosphatase [K01077; EC 3.1.3.1]
* phoD (PESP_a1527): alkaline phosphatase D [K01113; EC 3.1.3.1]
* phoD (PESP_a3623): alkaline phosphatase D [K01113; EC 3.1.3.1]
* pstS (PESP_a2028): phosphate transport system substrate-binding protein [K02040]
* pstS (PESP_a3115): phosphate transport system substrate-binding protein [K02040]
* phoQ (PESP_a2269): two-component system, OmpR family, sensor histidine kinase PhoQ [K07637; EC 2.7.13.3]
* phoP (PESP_a2268): two-component system, OmpR family, response regulator PhoP [K07660]
* envZ (PESP_a3645): two-component system, OmpR family, osmolarity sensor histidine kinase EnvZ [K07638; EC 2.7.13.3]
* ompR (PESP_a3646): two-component system, OmpR family, phosphate regulon response regulator OmpR [K07659]
* cpxA (PESP_a3421): two-component system, OmpR family, sensor histidine kinase CpxA [K07640; EC 2.7.13.3]
* cpxR (PESP_a3419): two-component system, OmpR family, response regulator CpxR [K07662]
* baeS (PESP_a1112): two-component system, OmpR family, sensor histidine kinase BaeS [K07642; EC 2.7.13.3]
* baeR (PESP_a1113): two-component system, OmpR family, response regulator BaeR [K07664]
* PESP_a3502: hypothetical protein [K07796]
* cusB (PESP_a3501): Cu(I)/Ag(I) efflux system membrane protein CusB/SilB [K07798]
* cusA (PESP_a3500): Cu(I)/Ag(I) efflux system membrane protein CusA/SilA [K07787]
* fliC (PESP_a2827): flagellin [K02406]
* fliC (PESP_a2858): flagellin [K02406]
* fliC (PESP_a2860): flagellin [K02406]
* fliC (PESP_a2861): flagellin [K02406]
* fliA (PESP_a2802): RNA polymerase sigma factor for flagellar operon FliA [K02405]
* motA (PESP_a0892): chemotaxis protein MotA [K02556]
* motA (PESP_a2797): chemotaxis protein MotA [K02556]
* kdpD (PESP_a2179): two-component system, OmpR family, sensor histidine kinase KdpD [K07646; EC 2.7.13.3]
* kdpE (PESP_a2178): two-component system, OmpR family, KDP operon response regulator KdpE [K07667]
* PESP_a0169: hypothetical protein [K07772]
* arcB (PESP_a0748): two-component system, OmpR family, aerobic respiration control sensor histidine kinase ArcB [K07648; EC 2.7.13.3]
* arcA (PESP_a0749): two-component system, OmpR family, aerobic respiration control protein ArcA [K07773]
* tctE (PESP_a1514): two-component system, OmpR family, sensor histidine kinase TctE [K07649; EC 2.7.13.3]
* tctD (PESP_a1515): two-component system, OmpR family, response regulator TctD [K07774]
* PESP_a1521: hypothetical protein [K07793]
* tctA (PESP_a3774): putative tricarboxylic transport membrane protein [K07793]
* tctB (PESP_a3775): putative tricarboxylic transport membrane protein [K07794]
* PESP_a1520: hypothetical protein [K07795]
* tctC (PESP_a3776): putative tricarboxylic transport membrane protein [K07795]
* PESP_a3672: cytochrome c oxidase assembly protein subunit 15 [K02259; EC 1.17.99.9]
* dnaA (PESP_a0001): chromosomal replication initiator protein [K02313]
* PESP_a3853: hypothetical protein [K20483; EC 3.13.2.4]
* PESP_a3854: hypothetical protein [K20484; EC 3.13.2.4]
* maeA (PESP_a1961): malate dehydrogenase (oxaloacetate-decarboxylating) [K00027; EC 1.1.1.38]
* algZ (PESP_a2736): two-component system, LytT family, sensor histidine kinase AlgZ [K08082; EC 2.7.13.3]
* algR (PESP_a2735): two-component system, LytT family, response regulator AlgR [K08083]
* natA (PESP_a2039): sodium transport system ATP-binding protein [K09697; EC 7.2.2.4]
* natB (PESP_a2038): sodium transport system permease protein [K09696]
* PESP_a2318: hypothetical protein [K07684]
* barA (PESP_a2941): two-component system, NarL family, sensor histidine kinase BarA [K07678; EC 2.7.13.3]
* uvrY (PESP_a1453): two-component system, NarL family, invasion response regulator UvrY [K07689]
* csrA (PESP_a0729): carbon storage regulator [K03563]
* ampC (PESP_a1181): beta-lactamase class C [K01467; EC 3.5.2.6]
* desK (PESP_a3255): two-component system, NarL family, sensor histidine kinase DesK [K07778; EC 2.7.13.3]
* desR (PESP_a3254): two-component system, NarL family, response regulator DesR [K07693]
* narL (PESP_a3574): two-component system, NarL family, nitrate/nitrite response regulator NarL [K07696]
* PESP_a1203: hypothetical protein [K07346]
* PESP_a1204: hypothetical protein [K07346]
* PESP_a1205: hypothetical protein [K07347]
* cpaF (PESP_a1947): pilus assembly protein CpaF [K02283; EC 7.4.2.8]
* tadB (PESP_a1946): tight adherence protein B [K12510]
* tadC (PESP_a1945): tight adherence protein C [K12511]
* glnD (PESP_a2659): [protein-PII] uridylyltransferase [K00990; EC 2.7.7.59]
* glnB (PESP_a2725): nitrogen regulatory protein P-II 1 [K04751]
* glnL (PESP_a0208): two-component system, NtrC family, nitrogen regulation sensor histidine kinase GlnL [K07708; EC 2.7.13.3]
* glnG (PESP_a0207): two-component system, NtrC family, nitrogen regulation response regulator GlnG [K07712]
* glnA (PESP_a0210): glutamine synthetase [K01915; EC 6.3.1.2]
* atoE (PESP_a0175): short-chain fatty acids transporter [K02106]
* atoB (PESP_a1873): acetyl-CoA C-acetyltransferase [K00626; EC 2.3.1.9]
* atoB (PESP_a1888): acetyl-CoA C-acetyltransferase [K00626; EC 2.3.1.9]
* dctB (PESP_b0627): two-component system, NtrC family, C4-dicarboxylate transport sensor histidine kinase DctB [K10125; EC 2.7.13.3]
* rpoN (PESP_a3349): RNA polymerase sigma-54 factor [K03092]
* PESP_a3410: hypothetical protein [K02650]
* glrK (PESP_a3092): two-component system, NtrC family, sensor histidine kinase GlrK [K07711; EC 2.7.13.3]
* glrR (PESP_a3090): two-component system, NtrC family, response regulator GlrR [K07715]
* cheR (PESP_a2877): chemotaxis protein methyltransferase CheR [K00575; EC 2.1.1.80]
* cheR (PESP_a3664): chemotaxis protein methyltransferase CheR [K00575; EC 2.1.1.80]
* mcp (PESP_a0357): methyl-accepting chemotaxis protein [K03406]
* mcp (PESP_a0590): methyl-accepting chemotaxis protein [K03406]
* mcp (PESP_a0688): methyl-accepting chemotaxis protein [K03406]
* mcp (PESP_a0859): methyl-accepting chemotaxis protein [K03406]
* mcp (PESP_a1033): methyl-accepting chemotaxis protein [K03406]
* mcp (PESP_a1098): methyl-accepting chemotaxis protein [K03406]
* mcp (PESP_a1162): methyl-accepting chemotaxis protein [K03406]
* PESP_a1198: hypothetical protein [K03406]
* mcp (PESP_a2973): methyl-accepting chemotaxis protein [K03406]
* PESP_a3260: hypothetical protein [K03406]
* PESP_a3381: hypothetical protein [K03406]
* mcp (PESP_a3466): methyl-accepting chemotaxis protein [K03406]
* mcp (PESP_a3641): methyl-accepting chemotaxis protein [K03406]
* mcp (PESP_a3665): methyl-accepting chemotaxis protein [K03406]
* mcp (PESP_b0283): methyl-accepting chemotaxis protein [K03406]
* PESP_b0316: hypothetical protein [K03406]
* mcp (PESP_b0523): methyl-accepting chemotaxis protein [K03406]
* mcp (PESP_b0808): methyl-accepting chemotaxis protein [K03406]
* aer (PESP_a1213): aerotaxis receptor [K03776]
* cheW (PESP_a2793): purine-binding chemotaxis protein CheW [K03408]
* cheW (PESP_a2794): purine-binding chemotaxis protein CheW [K03408]
* cheW (PESP_a3666): purine-binding chemotaxis protein CheW [K03408]
* cheA (PESP_a2799): two-component system, chemotaxis family, sensor kinase CheA [K03407; EC 2.7.13.3]
* cheA (PESP_a3667): two-component system, chemotaxis family, sensor kinase CheA [K03407; EC 2.7.13.3]
* PESP_a1929: hypothetical protein [K03413]
* cheY (PESP_a2744): two-component system, chemotaxis family, response regulator CheY [K03413]
* cheY (PESP_a2801): two-component system, chemotaxis family, response regulator CheY [K03413]
* cheY (PESP_a3668): two-component system, chemotaxis family, response regulator CheY [K03413]
* cheY (PESP_b0292): two-component system, chemotaxis family, response regulator CheY [K03413]
* PESP_b0624: hypothetical protein [K03413]
* cheB (PESP_a2798): two-component system, chemotaxis family, response regulator CheB [K03412; EC 3.1.1.61, 3.5.1.44]
* cheB (PESP_a3662): two-component system, chemotaxis family, response regulator CheB [K03412; EC 3.1.1.61, 3.5.1.44]
* cheV (PESP_a2878): two-component system, chemotaxis family, response regulator CheV [K03415]
* PESP_a1280: hypothetical protein [K10911]
* flrA (PESP_a2825): sigma-54 specific transcriptional regulator, flagellar regulatory protein A [K10941]
* flrB (PESP_a2823): two-component system, sensor histidine kinase FlrB [K10942; EC 2.7.13.3]
* flrC (PESP_a2822): two-component system, response regulator FlrC [K10943]
* PESP_a2304: hypothetical protein [K10914]
* glsA (PESP_a0931): glutaminase [K01425; EC 3.5.1.2]
* regB (PESP_b0553): two-component system, sensor histidine kinase RegB [K15011; EC 2.7.13.3]
* regA (PESP_b0554): two-component system, response regulator RegA [K15012]
* petA (PESP_a3326): ubiquinol-cytochrome c reductase iron-sulfur subunit [K00411; EC 7.1.1.8]
* petB (PESP_a3325): ubiquinol-cytochrome c reductase cytochrome b subunit [K00412]
* petC (PESP_a3324): ubiquinol-cytochrome c reductase cytochrome c1 subunit [K00413]
* ccoN (PESP_a1548): cytochrome c oxidase cbb3-type subunit I [K00404; EC 7.1.1.9]
* ccoO (PESP_a1547): cytochrome c oxidase cbb3-type subunit II [K00405]
* ccoQ (PESP_a1546): cytochrome c oxidase cbb3-type subunit IV [K00407]
* ccoP (PESP_a1545): cytochrome c oxidase cbb3-type subunit III [K00406]
* cydA (PESP_a2634): cytochrome d ubiquinol oxidase subunit I [K00425; EC 7.1.1.7]
* cydB (PESP_a2635): cytochrome d ubiquinol oxidase subunit II [K00426; EC 7.1.1.7]
* PESP_a2636: hypothetical protein [K00424; EC 7.1.1.7]
* tolC (PESP_a0645): outer membrane channel protein [K12340]
* PESP_a0455: hypothetical protein [K01991]
* wza (PESP_a0473): polysaccharide export outer membrane protein [K01991]
* PESP_a0475: protein-tyrosine phosphatase [K25307; EC 3.1.3.48]
* PESP_a0721: protein-tyrosine phosphatase [K25307; EC 3.1.3.48]
* etk-wzc (PESP_a0477): tyrosine-protein kinase Etk/Wzc [K16692; EC 2.7.10.3]
* PESP_a2168: hypothetical protein [K01179; EC 3.2.1.4]
* PESP_a1351: hypothetical protein [K07165]
* PESP_a1564: hypothetical protein [K07165]
* PESP_b0510: hypothetical protein [K20974; EC 2.7.13.3]
* PESP_a1231: hypothetical protein [K20977]
* PESP_a1230: hypothetical protein [K20978]
* flgM (PESP_a2880): negative regulator of flagellin synthesis FlgM [K02398]

The pathway described above: Two-component system - Pseudoalteromonas espejiana
KEGG pathway pea02020
Class: Environmental Information Processing > Signal transduction

Two-component signal transduction systems enable bacteria to sense, respond, and adapt to changes in their environment or in their intracellular state. Each two-component system consists of a sensor protein-histidine kinase (HK) and a response regulator (RR). In the prototypical two-component pathway, the sensor HK phosphorylates its own conserved His residue in response to a signal(s) in the environment. Subsequently, the phosphoryl group of HK is transferred onto a specific Asp residue on the RR. The activated RR can then effect changes in cellular physiology, often by regulating gene expression. Two-component pathways thus often enable cells to sense and respond to stimuli by inducing changes in transcription.
